Vitamin B6 metabolism - Halostagnicola larsenii
KEGG pathway hlr00750
Organism: Halostagnicola larsenii (Prokaryotes > Archaea > Methanobacteriota > Halostagnicola)
The steps and any description are KEGG's general ones. This genome's genes are matched to them by orthology.
Class: Metabolism > Metabolism of cofactors and vitamins

## Reactions
- D-Ribose 5-phosphate + D-Glyceraldehyde 3-phosphate + L-Glutamine => Pyridoxal phosphate. D-Ribose 5-phosphate + D-Glyceraldehyde 3-phosphate + L-Glutamine <=> Pyridoxal phosphate + L-Glutamate + 3 H2O + Orthophosphate (R10089, EC 4.3.3.6). Catalysed by pyridoxal 5'-phosphate synthase pdxS subunit: HALLA_16920; pyridoxal 5'-phosphate synthase pdxT subunit: HALLA_18360.
- O-Phospho-4-hydroxy-L-threonine => 4-Hydroxy-L-threonine. O-Phospho-4-hydroxy-L-threonine + H2O <=> 4-Hydroxy-L-threonine + Orthophosphate (R05086, EC 4.2.3.1). Catalysed by threonine synthase: HALLA_05520, HALLA_12950, HALLA_16860.
- Pyridoxine <=> Pyridoxal. Pyridoxine + NADP+ <=> Pyridoxal + NADPH + H+ (R01708, EC 1.1.1.65). Catalysed by pyridoxine 4-dehydrogenase: HALLA_03465.

## Compounds on the reference map, across all species
Pyridoxal phosphate; L-Glutamine; D-Ribose 5-phosphate; D-Glyceraldehyde 3-phosphate; Succinate semialdehyde; Pyridoxal; Glycolaldehyde; D-Erythrose 4-phosphate; Pyridoxine; Pyridoxamine; Pyridoxine phosphate; Pyridoxamine phosphate; 4-Pyridoxate; 4-Pyridoxolactone; 2-(Acetamidomethylene)succinate; 3-Hydroxy-2-methylpyridine-5-carboxylate; 4-Phospho-D-erythronate; 2-(Hydroxymethyl)-4-oxobutanoate; 3-Hydroxy-2-methylpyridine-4,5-dicarboxylate; 2-(Hydroxymethyl)-3-(acetamidomethylene)succinate; 3-Hydroxy-4-hydroxymethyl-2-methylpyridine-5-carboxylate; 2-Methyl-3-hydroxy-5-formylpyridine-4-carboxylate; Isopyridoxal; 5-Pyridoxolactone; 2-Oxo-3-hydroxy-4-phosphobutanoate; O-Phospho-4-hydroxy-L-threonine; 4-Hydroxy-L-threonine; 2-Amino-3-oxo-4-phosphonooxybutyrate; 3-Amino-2-oxopropyl phosphate

## Modules complete in this genome
- Pyridoxal phosphate biosynthesis, R5P + glyceraldehyde-3P + glutamine => pyridoxal-P (M00916)

## Related pathways
- Glycolysis / Gluconeogenesis; Pentose phosphate pathway; Glyoxylate and dicarboxylate metabolism; Butanoate metabolism; Thiamine metabolism
